# Arginine biosynthesis - Sphingobacterium faecium
KEGG pathway sfae00220
Organism: Sphingobacterium faecium (Prokaryotes > Bacteria > Bacteroidota > Sphingobacterium)
Derived from the reference map by orthology, which does not show that the pathway is active here.
Class: Metabolism > Amino acid metabolism

Arginine biosynthesis, glutamate => acetylcitrulline => arginine (module M00845, partly present):
1. L-Glutamate => N-Acetyl-L-glutamate. Reaction R00259. No gene is listed for this step.
2. N-Acetyl-L-glutamate => N-Acetyl-L-glutamate 5-phosphate. ATP + N-Acetyl-L-glutamate <=> ADP + N-Acetyl-L-glutamate 5-phosphate (R02649, EC 2.7.2.8). Catalysed by acetylglutamate kinase: argB (MUK51_16450).
3. N-Acetyl-L-glutamate 5-phosphate => N-Acetyl-L-glutamate 5-semialdehyde. N-Acetyl-L-glutamate 5-semialdehyde + Orthophosphate + NADP+ <=> N-Acetyl-L-glutamate 5-phosphate + NADPH + H+ (R03443, EC 1.2.1.38). Catalysed by N-acetyl-gamma-glutamyl-phosphate reductase: argC (MUK51_16260).
4. N-Acetyl-L-glutamate 5-semialdehyde => N-Acetylornithine. N-Acetylornithine + 2-Oxoglutarate <=> N-Acetyl-L-glutamate 5-semialdehyde + L-Glutamate (R02283, EC 2.6.1.11). Catalysed by acetylornithine/N-succinyldiaminopimelate aminotransferase: MUK51_16460.
5. N-Acetylornithine + Carbamoyl phosphate => N-Acetyl-L-citrulline. Reaction R07245. No gene is listed for this step.
6. N-Acetyl-L-citrulline => L-Citrulline. N-Acetyl-L-citrulline + H2O <=> Acetate + L-Citrulline (R09107, EC 3.5.1.16). Catalysed by acetylornithine deacetylase: MUK51_16440.
7. L-Citrulline + L-Aspartate => N-(L-Arginino)succinate. ATP + L-Citrulline + L-Aspartate <=> AMP + Diphosphate + N-(L-Arginino)succinate (R01954, EC 6.3.4.5). Catalysed by argininosuccinate synthase: argG (MUK51_16265).
8. N-(L-Arginino)succinate => L-Arginine + Fumarate. N-(L-Arginino)succinate <=> Fumarate + L-Arginine (R01086, EC 4.3.2.1). Catalysed by argininosuccinate lyase: argH (MUK51_16140).

Ornithine-ammonia cycle (module M00978, partly present):
1. Ammonia => L-Glutamine. ATP + L-Glutamate + Ammonia <=> ADP + Orthophosphate + L-Glutamine (R00253, EC 6.3.1.2). Catalysed by glutamine synthetase: MUK51_12355.
2. L-Glutamine => Carbamoyl phosphate. 2 ATP + L-Glutamine + HCO3- + H2O <=> 2 ADP + Orthophosphate + L-Glutamate + Carbamoyl phosphate (R00575, EC 6.3.5.5). Catalysed by carbamoyl-phosphate synthase large subunit: carB (MUK51_16020); carbamoyl-phosphate synthase small subunit: carA (MUK51_10475).
3. Carbamoyl phosphate => L-Citrulline. Reaction R01398. No gene is listed for this step.
4. L-Citrulline => N-(L-Arginino)succinate. Reaction R01954 (argG), as in step 7 of module M00845.
5. N-(L-Arginino)succinate => L-Arginine. Reaction R01086 (argH), as in step 8 of module M00845.
6. L-Arginine => CO2 + Ammonia. Reaction R13308. No gene is listed for this step.

Further reactions:
* N-Acetylornithine => L-Ornithine. N-Acetylornithine + H2O <=> Acetate + L-Ornithine (R00669, EC 3.5.1.16). Catalysed by acetylornithine deacetylase: MUK51_16440.
* L-Glutamate <=> Ammonia. L-Glutamate + NADP+ + H2O <=> 2-Oxoglutarate + Ammonia + NADPH + H+ (R00248, EC 1.4.1.4). Catalysed by glutamate dehydrogenase (NADP+): gdhA (MUK51_06785).
* L-Glutamine => Ammonia. L-Glutamine + H2O <=> L-Glutamate + Ammonia (R00256, EC 6.3.5.5). Catalysed by carbamoyl-phosphate synthase large subunit: carB; carbamoyl-phosphate synthase small subunit: carA.
* Urea => Ammonia + HCO3-. Urea + 2 H2O <=> HCO3- + 2 Ammonia (R13420, EC 3.5.1.5). Catalysed by urease subunit alpha: ureC (MUK51_01630); urease subunit beta: ureB (MUK51_01625); urease subunit gamma: ureA (MUK51_01620).
* 2-Oxoglutarate => L-Glutamate. L-Aspartate + 2-Oxoglutarate <=> Oxaloacetate + L-Glutamate (R00355, EC 2.6.1.1). Catalysed by aspartate aminotransferase: MUK51_04380, MUK51_11675.
